# Biosynthesis of unsaturated fatty acids - Phyllobacterium pellucidum
KEGG pathway pped01040
Organism: Phyllobacterium pellucidum (Prokaryotes > Bacteria > Alphaproteobacteria > Phyllobacterium)
Projected from a reference pathway through KEGG orthologs, so not all of it need apply to this organism.
Only part of this genome's gene assignments is listed here.
Class: Metabolism > Lipid metabolism

[Reactions]
- Palmitoyl-CoA => Hexadecanoic acid. Palmitoyl-CoA + H2O <=> CoA + Hexadecanoic acid (R01274, EC 3.1.2.20). Catalysed by acyl-CoA thioesterase II: tesB (LLE51_002120).
